Phytohormone action > brassinosteroid > biosynthesis > steroid 3-dehydrogenase (CPD)
Salvia bowleyana, MapMan bin assignment (PLAZA 5.0)

Identifier: 11.3.1.2
Parent bin: Phytohormone action > brassinosteroid > biosynthesis

Genes assigned to this bin (1):
- SalBow6G3382
